Cysteine Metabolism in Fluoribacter dumoffii NY 23
Subsystem of EMBL GEMs Fluoribacter dumoffii NY 23, a genome-scale metabolic model of Fluoribacter dumoffii NY 23. It holds 11 reactions and 13 genes.
The model file names no subsystems; reactions are grouped by the subsystem or pathway that their identifiers have in BiGG, VMH, KEGG or MetaCyc, so a group may be only a fragment of its pathway.

1. Alanyl aminopeptidase (cys-gly) (AMPTASECG), EC 3.4.13.18
   Cys-Gly + H2O → L-Cysteine + Glycine  (cytosol)
   Genes: KYQ_RS05895 or KYQ_RS12330 or pepN or KYQ_RS12315

2. Cysteine synthase  Thiosulfate (AHSERL4), EC 2.5.1.47, 2.5.1.49, 4.2.99.8
   O-Acetyl-L-serine + Reduced thioredoxin + Thiosulfate ⇌ Acetate + L-Cysteine + H+ + Sulfite + Oxidized thioredoxin  (cytosol)

3. Cysteine Desulfhydrase (CYSDS), EC 4.4.1.8
   L-Cysteine + H2O → Hydrogen sulfide + Ammonium + Pyruvate  (cytosol)
   Genes: KYQ_RS03775

4. Cysteine desulfurase (CYSDSF)
   L-Cysteine → L-Alanine + Sulfur  (cytosol)
   Genes: KYQ_RS05895

5. Sulfate adenyltransferase (SADT2), EC 2.7.7.4
   ATP + GTP + H2O + Sulfate → Adenosine 5'-phosphosulfate + GDP + Phosphate + Diphosphate  (cytosol)
   Genes: lepA

6. Adenylyl-sulfate kinase (ADSK), EC 2.7.1.25
   Adenosine 5'-phosphosulfate + ATP → ADP + H+ + 3'-Phosphoadenylyl sulfate  (cytosol)
   Genes: apbC

7. Phosphoadenylyl-sulfate reductase (thioredoxin) (PAPSR), EC 1.8.4.8
   3'-Phosphoadenylyl sulfate + Reduced thioredoxin → 2 H+ + Adenosine 3',5'-bisphosphate + Sulfite + Oxidized thioredoxin  (cytosol)
   Genes: trxA or KYQ_RS00680

8. 3',5'-bisphosphate nucleotidase (BPNT), EC 3.1.3.7
   H2O + Adenosine 3',5'-bisphosphate → AMP + Phosphate  (cytosol)

9. Phosphoadenylyl-sulfate reductase (glutaredoxin) (PAPSR2), EC 1.8.4.8
   Glutaredoxin (reduced) + 3'-Phosphoadenylyl sulfate → Glutaredoxin (oxidized) + 2 H+ + Adenosine 3',5'-bisphosphate + Sulfite  (cytosol)
   Genes: grxD or grxC

10. Serine O-acetyltransferase (SERAT), EC 2.3.1.30
   Acetyl-CoA + L-Serine ⇌ O-Acetyl-L-serine + CoA  (cytosol)
   Genes: KYQ_RS13880

11. O-acetyl-L-serine sulfhydrylase (SLCYSS), EC 2.5.1.47
   O-Acetyl-L-serine + Thiosulfate → Acetate + S-Sulfo-L-cysteine  (cytosol)
   Genes: fliI

Genes: apbC, KYQ_RS05895, KYQ_RS12330, pepN, KYQ_RS12315, KYQ_RS03775, trxA, KYQ_RS00680, grxD, grxC, lepA, KYQ_RS13880, fliI